Organism: Olea europaea
Source: MapMan bin assignment (PLAZA 5.0)

Genes assigned to this bin (1):
- Oeu005352.1

MapMan bin: Photosynthesis > photophosphorylation > chlororespiration > NADH dehydrogenase-like (NDH) complex > subcomplex A > component NdhN
Identifier: 1.1.8.1.2.7
Parent bin: Photosynthesis > photophosphorylation > chlororespiration > NADH dehydrogenase-like (NDH) complex > subcomplex A
